Protein translocation > mitochondrion > outer mitochondrion membrane TOM translocation system > channel-forming component Tom40
Lotus japonicus, MapMan bin assignment (MapMan store resource 543)

Identifier: 23.2.1.1
Parent bin: Protein translocation > mitochondrion > outer mitochondrion membrane TOM translocation system

Genes assigned to this bin (1):
- lotjagi4g1v0459300
